Fatty acid biosynthesis - Streptomyces coeruleorubidus
KEGG pathway scoe00061
Organism: Streptomyces coeruleorubidus (Prokaryotes > Bacteria > Actinomycetota > Streptomyces)
The steps and any description are KEGG's general ones. This genome's genes are matched to them by orthology.
Class: Metabolism > Lipid metabolism

Fatty acid biosynthesis, initiation (module M00082, partly present):
1) Acetyl-CoA <=> Malonyl-CoA. ATP + Acetyl-CoA + HCO3- <=> ADP + Orthophosphate + Malonyl-CoA (R00742, EC 6.4.1.2). Catalysed by acetyl-CoA/propionyl-CoA/long-chain acyl-CoA carboxylase, biotin carboxylase, biotin carboxyl carrier protein: CP976_27310.
2) Malonyl-CoA => Malonyl-[acyl-carrier protein]. Malonyl-CoA + Acyl-carrier protein <=> CoA + Malonyl-[acyl-carrier protein] (R01626, EC 2.3.1.39). Catalysed by [acyl-carrier-protein] S-malonyltransferase: CP976_13945, CP976_33500.
3) From the substrate of step 1: Acetyl-CoA => Acetyl-[acyl-carrier protein]. Reaction R01624. No gene is listed for this step.
4) Acetyl-[acyl-carrier protein] + Malonyl-[acyl-carrier protein] => Acetoacetyl-[acp]. Acetyl-[acyl-carrier protein] + Malonyl-[acyl-carrier protein] <=> Acetoacetyl-[acp] + CO2 + Acyl-carrier protein (R04355, EC 2.3.1.179). Catalysed by 3-oxoacyl-[acyl-carrier-protein] synthase II: fabF (CP976_13960).
- Alternative to steps 3-4: Acetyl-CoA + Malonyl-[acyl-carrier protein] => Acetoacetyl-[acp]. Acetyl-CoA + Malonyl-[acyl-carrier protein] <=> Acetoacetyl-[acp] + CoA + CO2 (R10707, EC 2.3.1.180). Catalysed by 3-oxoacyl-[acyl-carrier-protein] synthase III: CP976_13950, CP976_30050, CP976_32265, CP976_32905, CP976_36155.

Further reactions:
- Acetoacetyl-[acp] <=> (3R)-3-Hydroxybutanoyl-[acyl-carrier protein]. (3R)-3-Hydroxybutanoyl-[acyl-carrier protein] + NADP+ <=> Acetoacetyl-[acp] + NADPH + H+ (R04533, EC 1.1.1.100). Catalysed by 3-oxoacyl-[acyl-carrier protein] reductase: CP976_02445, CP976_04415, CP976_06910, CP976_07630, fabG (CP976_10280), CP976_10425, CP976_25140, CP976_31620, CP976_34865.
- Butyryl-[acp] + Malonyl-[acyl-carrier protein] => 3-Oxohexanoyl-[acp]. Butyryl-[acp] + Malonyl-[acyl-carrier protein] <=> 3-Oxohexanoyl-[acp] + CO2 + Acyl-carrier protein (R04952, EC 2.3.1.179). Catalysed by 3-oxoacyl-[acyl-carrier-protein] synthase II: fabF.
- 3-Oxohexanoyl-[acp] <=> (3R)-3-Hydroxyhexanoyl-[acyl-carrier protein]. (3R)-3-Hydroxyhexanoyl-[acyl-carrier protein] + NADP+ <=> 3-Oxohexanoyl-[acp] + NADPH + H+ (R04953, EC 1.1.1.100). Catalysed by 3-oxoacyl-[acyl-carrier protein] reductase: CP976_02445, CP976_04415, CP976_06910, CP976_07630, fabG, CP976_10425, CP976_25140, CP976_31620, CP976_34865.
- Hexanoyl-[acp] + Malonyl-[acyl-carrier protein] => 3-Oxooctanoyl-[acp]. Hexanoyl-[acp] + Malonyl-[acyl-carrier protein] <=> 3-Oxooctanoyl-[acp] + CO2 + Acyl-carrier protein (R04957, EC 2.3.1.179). Catalysed by 3-oxoacyl-[acyl-carrier-protein] synthase II: fabF.
- 3-Oxooctanoyl-[acp] <=> (3R)-3-Hydroxyoctanoyl-[acyl-carrier protein]. (3R)-3-Hydroxyoctanoyl-[acyl-carrier protein] + NADP+ <=> 3-Oxooctanoyl-[acp] + NADPH + H+ (R04536, EC 1.1.1.100). Catalysed by 3-oxoacyl-[acyl-carrier protein] reductase: CP976_02445, CP976_04415, CP976_06910, CP976_07630, fabG, CP976_10425, CP976_25140, CP976_31620, CP976_34865.
- Octanoyl-[acp] + Malonyl-[acyl-carrier protein] => 3-Oxodecanoyl-[acp]. Octanoyl-[acp] + Malonyl-[acyl-carrier protein] <=> 3-Oxodecanoyl-[acp] + CO2 + Acyl-carrier protein (R04960, EC 2.3.1.179). Catalysed by 3-oxoacyl-[acyl-carrier-protein] synthase II: fabF.
- 3-Oxodecanoyl-[acp] <=> (3R)-3-Hydroxydecanoyl-[acyl-carrier protein]. (3R)-3-Hydroxydecanoyl-[acyl-carrier protein] + NADP+ <=> 3-Oxodecanoyl-[acp] + NADPH (R04534, EC 1.1.1.100). Catalysed by 3-oxoacyl-[acyl-carrier protein] reductase: CP976_02445, CP976_04415, CP976_06910, CP976_07630, fabG, CP976_10425, CP976_25140, CP976_31620, CP976_34865.
- Decanoyl-[acp] + Malonyl-[acyl-carrier protein] => 3-Oxododecanoyl-[acp]. Decanoyl-[acp] + Malonyl-[acyl-carrier protein] <=> 3-Oxododecanoyl-[acp] + CO2 + Acyl-carrier protein (R04963, EC 2.3.1.179). Catalysed by 3-oxoacyl-[acyl-carrier-protein] synthase II: fabF.
- 3-Oxododecanoyl-[acp] <=> (3R)-3-Hydroxydodecanoyl-[acyl-carrier protein]. (3R)-3-Hydroxydodecanoyl-[acyl-carrier protein] + NADP+ <=> 3-Oxododecanoyl-[acp] + NADPH + H+ (R04964, EC 1.1.1.100). Catalysed by 3-oxoacyl-[acyl-carrier protein] reductase: CP976_02445, CP976_04415, CP976_06910, CP976_07630, fabG, CP976_10425, CP976_25140, CP976_31620, CP976_34865.
- Dodecanoyl-[acyl-carrier protein] + Malonyl-[acyl-carrier protein] => 3-Oxotetradecanoyl-[acp]. Dodecanoyl-[acyl-carrier protein] + Malonyl-[acyl-carrier protein] <=> 3-Oxotetradecanoyl-[acp] + CO2 + Acyl-carrier protein (R04726, EC 2.3.1.179). Catalysed by 3-oxoacyl-[acyl-carrier-protein] synthase II: fabF.
- 3-Oxotetradecanoyl-[acp] <=> (3R)-3-Hydroxytetradecanoyl-[acyl-carrier protein]. (3R)-3-Hydroxytetradecanoyl-[acyl-carrier protein] + NADP+ <=> 3-Oxotetradecanoyl-[acp] + NADPH + H+ (R04566, EC 1.1.1.100). Catalysed by 3-oxoacyl-[acyl-carrier protein] reductase: CP976_02445, CP976_04415, CP976_06910, CP976_07630, fabG, CP976_10425, CP976_25140, CP976_31620, CP976_34865.
- Tetradecanoyl-[acp] + Malonyl-[acyl-carrier protein] => 3-Oxohexadecanoyl-[acp]. Tetradecanoyl-[acp] + Malonyl-[acyl-carrier protein] <=> 3-Oxohexadecanoyl-[acp] + CO2 + Acyl-carrier protein (R04968, EC 2.3.1.179). Catalysed by 3-oxoacyl-[acyl-carrier-protein] synthase II: fabF.
- 3-Oxohexadecanoyl-[acp] <=> (3R)-3-Hydroxypalmitoyl-[acyl-carrier protein]. (3R)-3-Hydroxypalmitoyl-[acyl-carrier protein] + NADP+ <=> 3-Oxohexadecanoyl-[acp] + NADPH + H+ (R04543, EC 1.1.1.100). Catalysed by 3-oxoacyl-[acyl-carrier protein] reductase: CP976_02445, CP976_04415, CP976_06910, CP976_07630, fabG, CP976_10425, CP976_25140, CP976_31620, CP976_34865.
- Hexadecanoic acid => Palmitoyl-CoA. ATP + Hexadecanoic acid + CoA <=> AMP + Palmitoyl-CoA + Diphosphate (R01280, EC 6.2.1.3). Catalysed by long-chain-fatty-acid---CoA ligase: CP976_01095, CP976_03050, CP976_03930, CP976_09580, CP976_12310, CP976_14930, CP976_25150, CP976_36090, CP976_40495.
- Acyl-[acyl-carrier protein] + Malonyl-[acyl-carrier protein] => 3-Oxoacyl-[acyl-carrier protein]. Acyl-[acyl-carrier protein] + Malonyl-[acyl-carrier protein] <=> 3-Oxoacyl-[acyl-carrier protein] + CO2 + Acyl-carrier protein (R02768, EC 2.3.1.179). Catalysed by 3-oxoacyl-[acyl-carrier-protein] synthase II: fabF.
- 3-Oxoacyl-[acyl-carrier protein] <=> (3R)-3-Hydroxyacyl-[acyl-carrier protein]. (3R)-3-Hydroxyacyl-[acyl-carrier protein] + NADP+ <=> 3-Oxoacyl-[acyl-carrier protein] + NADPH + H+ (R02767, EC 1.1.1.100). Catalysed by 3-oxoacyl-[acyl-carrier protein] reductase: CP976_02445, CP976_04415, CP976_06910, CP976_07630, fabG, CP976_10425, CP976_25140, CP976_31620, CP976_34865.
- Hexadecanoyl-[acp] + Malonyl-[acyl-carrier protein] => 3-Oxostearoyl-[acp]. Hexadecanoyl-[acp] + Malonyl-[acyl-carrier protein] <=> 3-Oxostearoyl-[acp] + Acyl-carrier protein + CO2 (R07762, EC 2.3.1.179). Catalysed by 3-oxoacyl-[acyl-carrier-protein] synthase II: fabF.
- 3-Oxostearoyl-[acp] <=> (3R)-3-Hydroxyoctadecanoyl-[acyl-carrier protein]. 3-Oxostearoyl-[acp] + NADPH + H+ <=> (3R)-3-Hydroxyoctadecanoyl-[acyl-carrier protein] + NADP+ (R07763, EC 1.1.1.100). Catalysed by 3-oxoacyl-[acyl-carrier protein] reductase: CP976_02445, CP976_04415, CP976_06910, CP976_07630, fabG, CP976_10425, CP976_25140, CP976_31620, CP976_34865.
- Octadecanoyl-[acyl-carrier protein] => Oleoyl-[acyl-carrier protein]. Octadecanoyl-[acyl-carrier protein] + 2 Reduced ferredoxin + Oxygen + 2 H+ <=> Oleoyl-[acyl-carrier protein] + 2 Oxidized ferredoxin + 2 H2O (R03370, EC 1.14.19.2). Catalysed by acyl-[acyl-carrier protein] desaturase: CP976_36880.
- Hexadecanoyl-[acp] => Hexadecenoyl-[acyl-carrier protein]. Hexadecanoyl-[acp] + 2 Reduced ferredoxin + Oxygen + 2 H+ <=> Hexadecenoyl-[acyl-carrier protein] + 2 Oxidized ferredoxin + 2 H2O (R08161, EC 1.14.19.2). Catalysed by acyl-[acyl-carrier protein] desaturase: CP976_36880.
- Long-chain fatty acid => Long-chain acyl-CoA. ATP + Long-chain fatty acid + CoA <=> AMP + Diphosphate + Long-chain acyl-CoA (R00390, EC 6.2.1.3). Catalysed by long-chain-fatty-acid---CoA ligase: CP976_01095, CP976_03050, CP976_03930, CP976_09580, CP976_12310, CP976_14930, CP976_25150, CP976_36090, CP976_40495.

Other genes on the map:
- CP976_13955: acyl carrier protein [K02078]
- CP976_30055: acyl carrier protein [K02078]
- CP976_32260: acyl carrier protein [K02078]
- CP976_11720: SDR family oxidoreductase [K28220; EC 1.1.-.-]

Modules complete in this genome:
- beta-Oxidation, acyl-CoA synthesis (M00086)
